Oxidative phosphorylation in Streptomyces griseus subsp. griseus NBRC 13350

Class: Energy metabolism. Proteins placed by automatic annotation (unreviewed entries).

Member: cytochrome-c oxidase (EC 7.1.1.9). Genes: SGR_316 (B1VQ44), SGR_5353 (B1VZQ7)
  4 Fe(II)-[cytochrome c] + O2 + 8 H(+)(in) = 4 Fe(III)-[cytochrome c] + 2 H2O + 4 H(+)(out) [RHEA:11436]
